Purine nucleoside salvage in Capnocytophaga cynodegmi

Class: Purine metabolism. Proteins placed by automatic annotation (unreviewed entries).

Other members. Genes: punA (CCYN2B_120003, A0A0B7HJD9)
